Organism: Prasinoderma coloniale
Source: MapMan bin assignment (PLAZA 5.0)

Genes assigned to this bin (1):
- PRCOL_00005728

MapMan bin: Coenzyme metabolism > tetrapyrrol biosynthesis > siroheme biosynthesis > uroporphyrinogen III methyltransferase
Identifier: 7.12.3.1
Parent bin: Coenzyme metabolism > tetrapyrrol biosynthesis > siroheme biosynthesis
